UDP-alpha-D-glucuronate biosynthesis in Vagococcus silagei

Class: Nucleotide-sugar biosynthesis. Proteins placed by automatic annotation (unreviewed entries).

Sub-pathway: UDP-alpha-D-glucuronate from UDP-alpha-D-glucose
Step 1 of 1: UDP-glucose 6-dehydrogenase (EC 1.1.1.22). Genes: ESZ54_11810 (A0A4S3B170)
  UDP-alpha-D-glucose + 2 NAD(+) + H2O = UDP-alpha-D-glucuronate + 2 NADH + 3 H(+) [RHEA:23596]
